Sec pathway in Achromobacter xylosoxidans A8

Genome GCF_000165835.1 (Betaproteobacteria); 8 of 9 orthologous groups present.

- SecA, Preprotein translocase subunit SecA (COG0653): AXYL_RS03975 (WP_013391536.1, 911 aa), AXYL_RS24375 (WP_013395538.1, 659 aa)
- SecB, Preprotein translocase subunit SecB (COG1952): AXYL_RS30075 (WP_013396659.1, 177 aa)
- SecE, Preprotein translocase subunit SecE (COG0690): AXYL_RS32045 (WP_013397034.1, 126 aa)
- SecG, Protein translocase subunit SecG (COG1314): AXYL_RS06270 (WP_013391949.1, 168 aa)
- SecY, Preprotein translocase subunit SecY (COG0201): AXYL_RS31800 (WP_013397001.1, 441 aa)
- Srp, Signal recognition particle GTPase Srp/Ffh (COG0541): AXYL_RS28810 (WP_013396415.1, 467 aa)
- FtsY, Signal recognition particle GTPase FtsY (COG0552): AXYL_RS27585 (WP_049797867.1, 358 aa)
- YidC, Membrane protein insertase Oxa1/YidC/SpoIIIJ (COG0706): AXYL_RS32315 (WP_013397081.1, 558 aa)
Not found in this genome: Oxa1 (COG1422)
